Organism: Actinoplanes awajinensis subsp. mycoplanecinus. Proteins placed by automatic annotation (unreviewed entries).

Other members. Genes: ADL15_16755 (A0A0X3UP69), ADL15_06120 (A0A0X3V6Z1), ADL15_34705 (A0A101JJ42), ADL15_23800 (A0A101JQ26), ADL15_34700 (A0A124G918)

Pathway: glycosylphosphatidylinositol-anchor biosynthesis (glycolipid biosynthesis) in Actinoplanes awajinensis subsp. mycoplanecinus.
